Glycine biosynthesis in Thermoflavifilum thermophilum

Class: Amino-acid biosynthesis. Proteins placed by automatic annotation (unreviewed entries).

Sub-pathway: glycine from L-serine
Step 1 of 1: glycine hydroxymethyltransferase (EC 2.1.2.1). Genes: glyA (SAMN05660895_1428, A0A1I7NDE6)
  (6R)-5,10-methylene-5,6,7,8-tetrahydrofolate + glycine + H2O = (6S)-5,6,7,8-tetrahydrofolate + L-serine [RHEA:15481]
